Carbohydrate-active enzymes of one genome, by CAZy family (locus or protein name [GenBank protein]).
Glycoside Hydrolases (GH) in 6 proteins; GlycosylTransferases (GT) in 24 proteins; Carbohydrate Esterases (CE) in 3 proteins; Carbohydrate-Binding Modules (CBM) in 3 proteins

GH23
  KSU13_06945 [WYA10633.1]
GH73
  KSU13_01460 [WYA11479.1]
GH77
  KSU13_04645 (MalQ) [WYA12066.1]
GH191
  KSU13_07320 [WYA10703.1]
GT2
  KSU13_00970 [WYA11385.1]
  KSU13_03635 [WYA11877.1]
  KSU13_01050 [WYA11398.1]
  KSU13_01660 [WYA11518.1]
GT4
  KSU13_00980 [WYA11387.1]
  KSU13_07305 (PelF) [WYA10700.1]
  KSU13_07595 [WYA10754.1]
  KSU13_00550 (fragment) [WYA12120.1]
GT4+CE4
  KSU13_07345 [WYA10708.1]
GT5
  KSU13_04670 [WYA12071.1]
GT9
  KSU13_04060 [WYA11958.1]
  KSU13_07605 [WYA10756.1]
  KSU13_03630 [WYA11876.1]
  KSU13_03615 [WYA11873.1]
  KSU13_03625 [WYA11875.1]
GT19
  KSU13_06135 (LpxB) [WYA10486.1]
GT28
  KSU13_08375 (MurG) [WYA10903.1]
GT30
  KSU13_01370 (TrmB) [WYA11462.1]
GT35
  KSU13_04650 [WYA12067.1]
GT51
  KSU13_03710 [WYA11891.1]
  KSU13_06205 (PbpC) [WYA10499.1]
GT104
  KSU13_05275 (EarP) [WYA10324.1]
GT119
  KSU13_10045 [WYA11187.1]
  KSU13_03925 (RodA) [WYA11932.1]
CE9
  KSU13_03390 (NagA) [WYA11831.1]
CE11
  KSU13_06155 (LpxC) [WYA10490.1]
CBM48+GH13
  KSU13_04655 (GlgB) [WYA12068.1]
  KSU13_04900 [WYA12116.1]
CBM50+CBM50
  KSU13_02970 [WYA11748.1]

Name of this entry: Fusobacterium nucleatum KCOM3208.